O-Antigen repeat unit biosynthesis - Streptomyces avermitilis
KEGG pathway sma00542
Organism: Streptomyces avermitilis (Prokaryotes > Bacteria > Actinomycetota > Streptomyces)
Projected from a reference pathway through KEGG orthologs, so not all of it need apply to this organism.
Class: Metabolism > Glycan biosynthesis and metabolism

Genes
- tagO (SAVERM_2907): putative teichoic acid linkage unit synthesis (synthesis of undecaprenylpyrophosphate-N-acetylglucosamine), secreted [K02851; EC 2.7.8.33, 2.7.8.35]
